One subsystem of EMBL GEMs Litoreibacter ascidiaceicola DSM 100566, a genome-scale metabolic model of Litoreibacter ascidiaceicola DSM 100566: 6 reactions and 10 genes.
The model file names no subsystems; reactions are grouped by the subsystem or pathway that their identifiers have in BiGG, VMH, KEGG or MetaCyc, so a group may be only a fragment of its pathway.

reaction | equation | compartment | EC | gene rule | PMID
Alanine racemase | L-Alanine <=> D-Alanine | cytosol | 5.1.1.1 | WP_073141028.1 | -
L-asparaginase | L-Asparagine + H2O => L-Aspartate + Ammonium | periplasm | 3.5.1.38 | WP_073143677.1 | -
L-asparaginase | L-Asparagine + H2O => L-Aspartate + Ammonium | cytosol | 3.5.1.38 | WP_073143677.1 | -
Asparagine synthase (glutamine-hydrolysing) | L-Aspartate + ATP + L-Glutamine + H2O => AMP + L-Asparagine + L-Glutamate + H+ + Diphosphate | cytosol | 6.3.5.4 | WP_073146037.1 | -
Aspartate transaminase | 2-Oxoglutarate + L-Aspartate <=> L-Glutamate + Oxaloacetate | cytosol | 2.6.1.1 | WP_073138688.1 or WP_073140631.1 or WP_073141446.1 or WP_073141705.1 or WP_073143783.1 or WP_073143881.1 | -
E L-alanine-alpha-keto acid aminotransferase | L-Alanine + Oxaloacetate <=> L-Aspartate + Pyruvate | cytosol | 2.6.1.12 | WP_073139448.1 | -

Genes: WP_073141028.1, WP_073143677.1, WP_073146037.1, WP_073138688.1, WP_073140631.1, WP_073141446.1, WP_073141705.1, WP_073143783.1, WP_073143881.1, WP_073139448.1

Subsystem: Alanine and Aspartate Metabolism